Organism: Kaustia mangrovi. Proteins placed by automatic annotation (unreviewed entries).

Sub-pathway: IMP from 5-formamido-1-(5-phospho-D-ribosyl)imidazole-4-carboxamide
Step 1 of 1: IMP cyclohydrolase (EC 3.5.4.10); phosphoribosylaminoimidazolecarboxamide formyltransferase (EC 2.1.2.3). Genes: purH (HW532_11620, A0A7S8C4K5)
  IMP + H2O = 5-formamido-1-(5-phospho-D-ribosyl)imidazole-4-carboxamide [RHEA:18445]
  (6R)-10-formyltetrahydrofolate + 5-amino-1-(5-phospho-beta-D-ribosyl)imidazole-4-carboxamide = 5-formamido-1-(5-phospho-D-ribosyl)imidazole-4-carboxamide + (6S)-5,6,7,8-tetrahydrofolate [RHEA:22192]

Sub-pathway: N(1)-(5-phospho-D-ribosyl)glycinamide from 5-phospho-alpha-D-ribose 1-diphosphate
Step 1 of 2: amidophosphoribosyltransferase (EC 2.4.2.14). Genes: purF (HW532_19420, A0A7S8C774)
  5-phospho-beta-D-ribosylamine + L-glutamate + diphosphate = 5-phospho-alpha-D-ribose 1-diphosphate + L-glutamine + H2O [RHEA:14905]
Step 2 of 2: phosphoribosylamine--glycine ligase (EC 6.3.4.13). Genes: purD (HW532_20430, A0A7S8C7W9)
  5-phospho-beta-D-ribosylamine + glycine + ATP = N(1)-(5-phospho-beta-D-ribosyl)glycinamide + ADP + phosphate + H(+) [RHEA:17453]

Sub-pathway: N(2)-formyl-N(1)-(5-phospho-D-ribosyl)glycinamide from N(1)-(5-phospho-D-ribosyl)glycinamide (10-formyl THF route)
Step 1 of 1: phosphoribosylglycinamide formyltransferase 1 (EC 2.1.2.2). Genes: purN (HW532_04925, A0A7S8C857)
  N(1)-(5-phospho-beta-D-ribosyl)glycinamide + (6R)-10-formyltetrahydrofolate = N(2)-formyl-N(1)-(5-phospho-beta-D-ribosyl)glycinamide + (6S)-5,6,7,8-tetrahydrofolate + H(+) [RHEA:15053]

Sub-pathway: 5-amino-1-(5-phospho-D-ribosyl)imidazole from N(2)-formyl-N(1)-(5-phospho-D-ribosyl)glycinamide
Step 1 of 2: phosphoribosylformylglycinamidine synthase (EC 6.3.5.3). Genes: purL (HW532_20480, A0A7S8HDV0), purS (HW532_21855, A0A7S8HE46)
  N(2)-formyl-N(1)-(5-phospho-beta-D-ribosyl)glycinamide + L-glutamine + ATP + H2O = 2-formamido-N(1)-(5-O-phospho-beta-D-ribosyl)acetamidine + L-glutamate + ADP + phosphate + H(+) [RHEA:17129]
Step 1 of 2: phosphoribosylformylglycinamidine synthase (EC 6.3.5.3); glutaminase (EC 3.5.1.2). Genes: purQ (HW532_21850, A0A7S8HDX3)
  N(2)-formyl-N(1)-(5-phospho-beta-D-ribosyl)glycinamide + L-glutamine + ATP + H2O = 2-formamido-N(1)-(5-O-phospho-beta-D-ribosyl)acetamidine + L-glutamate + ADP + phosphate + H(+) [RHEA:17129]
  L-glutamine + H2O = L-glutamate + NH4(+) [RHEA:15889]
Step 2 of 2: phosphoribosylformylglycinamidine cyclo-ligase (EC 6.3.3.1). Genes: purM (HW532_04930, A0A7S8HB00)
  2-formamido-N(1)-(5-O-phospho-beta-D-ribosyl)acetamidine + ATP = 5-amino-1-(5-phospho-beta-D-ribosyl)imidazole + ADP + phosphate + H(+) [RHEA:23032]

Sub-pathway: 5-amino-1-(5-phospho-D-ribosyl)imidazole-4-carboxylate from 5-amino-1-(5-phospho-D-ribosyl)imidazole (N5-CAIR route)
Step 1 of 2: 5-(carboxyamino)imidazole ribonucleotide synthase (EC 6.3.4.18). Genes: purK (HW532_05255, A0A7S8C2F9)
  5-amino-1-(5-phospho-beta-D-ribosyl)imidazole + hydrogencarbonate + ATP = 5-carboxyamino-1-(5-phospho-D-ribosyl)imidazole + ADP + phosphate + 2 H(+) [RHEA:19317]
Step 2 of 2: 5-(carboxyamino)imidazole ribonucleotide mutase (EC 5.4.99.18). Genes: purE (HW532_05250, A0A7S8C850)
  5-carboxyamino-1-(5-phospho-D-ribosyl)imidazole + H(+) = 5-amino-1-(5-phospho-D-ribosyl)imidazole-4-carboxylate [RHEA:13193]

Sub-pathway: 5-amino-1-(5-phospho-D-ribosyl)imidazole-4-carboxamide from 5-amino-1-(5-phospho-D-ribosyl)imidazole-4-carboxylate
Step 1 of 2: phosphoribosylaminoimidazolesuccinocarboxamide synthase (EC 6.3.2.6). Genes: purC (HW532_21860, A0A7S8HDX2), purC (HW532_20660, A0A7S8HE11)
  5-amino-1-(5-phospho-D-ribosyl)imidazole-4-carboxylate + L-aspartate + ATP = (2S)-2-[5-amino-1-(5-phospho-beta-D-ribosyl)imidazole-4-carboxamido]succinate + ADP + phosphate + 2 H(+) [RHEA:22628]
Step 2 of 2: adenylosuccinate lyase (EC 4.3.2.2). Genes: HW532_21880 (A0A7S8C7Z8)
  (2S)-2-[5-amino-1-(5-phospho-beta-D-ribosyl)imidazole-4-carboxamido]succinate = 5-amino-1-(5-phospho-beta-D-ribosyl)imidazole-4-carboxamide + fumarate [RHEA:23920]
  N(6)-(1,2-dicarboxyethyl)-AMP = fumarate + AMP [RHEA:16853]

Sub-pathway: formate from 10-formyl-5,6,7,8-tetrahydrofolate
Step 1 of 1: formyltetrahydrofolate deformylase (EC 3.5.1.10). Genes: purU (HW532_09125, A0A7S8C3T9)
  (6R)-10-formyltetrahydrofolate + H2O = (6S)-5,6,7,8-tetrahydrofolate + formate + H(+) [RHEA:19833]

Pathway: IMP biosynthesis via de novo pathway (purine metabolism) in Kaustia mangrovi.
